Putrescine degradation in Osmerus mordax

Class: Amine and polyamine degradation. Proteins placed by automatic annotation (unreviewed entries).

Sub-pathway: N-acetylputrescine from putrescine
Step 1 of 1: diamine N-acetyltransferase (EC 2.3.1.57). Genes: SAT1 (C1BLY0)
  an alkane-alpha,omega-diamine + acetyl-CoA = an N-acetylalkane-alpha,omega-diamine + CoA + H(+) [RHEA:11116]
  spermidine + acetyl-CoA = N(1)-acetylspermidine + CoA + H(+) [RHEA:28150]
  spermine + acetyl-CoA = N(1)-acetylspermine + CoA + H(+) [RHEA:33099]
